S-adenosylmethioninamine biosynthesis in Aureobasidium melanogenum CBS 110374

Class: Amine and polyamine biosynthesis. Proteins placed by automatic annotation (unreviewed entries).

Other members. Genes: M437DRAFT_57801 (A0A074VMV6)
